Organism: Salix purpurea
Source: PlantRegMap
Method: promoter motif matches that lie in conserved elements or pass the FunTFBS conservation filter

Targets with a functional binding site (FunTFBS) (45):
SapurV1A.0006s0850, SapurV1A.2217s0020, SapurV1A.0080s0290, SapurV1A.0180s0260, SapurV1A.0076s0520, SapurV1A.0454s0140, SapurV1A.0305s0120, SapurV1A.0010s0840, SapurV1A.0196s0150, SapurV1A.0751s0010, SapurV1A.0046s0400, SapurV1A.0576s0030, SapurV1A.0564s0080, SapurV1A.4008s0020, SapurV1A.0027s0780, SapurV1A.0751s0060, SapurV1A.0184s0050, SapurV1A.0476s0130, SapurV1A.0278s0280, SapurV1A.0011s0540, SapurV1A.0043s0860, SapurV1A.2543s0020, SapurV1A.0019s1110, SapurV1A.0025s0170, SapurV1A.0717s0080,
SapurV1A.0274s0090, SapurV1A.0717s0070, SapurV1A.0013s0800, SapurV1A.1065s0010, SapurV1A.1471s0010, SapurV1A.0534s0210, SapurV1A.0002s0720, SapurV1A.0015s0090, SapurV1A.0854s0100, SapurV1A.1037s0080, SapurV1A.0010s0230, SapurV1A.0153s0350, SapurV1A.0264s0010, SapurV1A.2345s0030, SapurV1A.3357s0030, SapurV1A.0418s0280, SapurV1A.0845s0150, SapurV1A.0152s0520, SapurV1A.0864s0080, SapurV1A.1579s0030

Targets with a motif in a conserved element (144):
SapurV1A.0009s1190 SapurV1A.0025s0600 SapurV1A.0490s0150 SapurV1A.1018s0070 SapurV1A.0004s0130 SapurV1A.0168s0260 SapurV1A.0282s0090 SapurV1A.0102s0470 SapurV1A.0015s1020 SapurV1A.0351s0060 SapurV1A.0521s0050 SapurV1A.0010s1190 SapurV1A.0025s0160 SapurV1A.0362s0120 SapurV1A.0216s0310 SapurV1A.0273s0210 SapurV1A.2640s0020 SapurV1A.0500s0200 SapurV1A.0389s0330 SapurV1A.0135s0050 SapurV1A.0168s0020 SapurV1A.1257s0010 SapurV1A.0390s0060 SapurV1A.0006s1380 SapurV1A.0059s0490
SapurV1A.0123s0280 SapurV1A.0015s0350 SapurV1A.0050s0720 SapurV1A.0841s0060 SapurV1A.1835s0070 SapurV1A.0123s0040 SapurV1A.0192s0180 SapurV1A.0062s0440 SapurV1A.2718s0010 SapurV1A.0068s0570 SapurV1A.0045s0390 SapurV1A.2077s0040 SapurV1A.1007s0050 SapurV1A.3696s0010 SapurV1A.1100s0090 SapurV1A.0365s0200 SapurV1A.0315s0070 SapurV1A.0070s0290 SapurV1A.0338s0290 SapurV1A.0580s0140 SapurV1A.0068s0820 SapurV1A.0242s0210 SapurV1A.1472s0080 SapurV1A.0083s0430 SapurV1A.0094s0610
SapurV1A.0075s0040 SapurV1A.0051s0300 SapurV1A.2692s0010 SapurV1A.0645s0050 SapurV1A.0210s0040 SapurV1A.0076s0250 SapurV1A.0119s0340 SapurV1A.0615s0200 SapurV1A.0507s0230 SapurV1A.0082s0330 SapurV1A.0051s0480 SapurV1A.0302s0300 SapurV1A.0201s0060 SapurV1A.1318s0060 SapurV1A.0350s0100 SapurV1A.3767s0010 SapurV1A.0490s0160 SapurV1A.0317s0200 SapurV1A.0281s0030 SapurV1A.0176s0170 SapurV1A.3188s0010 SapurV1A.0933s0050 SapurV1A.0001s0900 SapurV1A.0365s0220 SapurV1A.0065s0360
SapurV1A.0029s0220 SapurV1A.0161s0210 SapurV1A.0266s0160 SapurV1A.0009s0880 SapurV1A.0740s0040 SapurV1A.0344s0110 SapurV1A.0035s0410 SapurV1A.0105s0140 SapurV1A.0296s0160 SapurV1A.0060s0610 SapurV1A.0535s0100 SapurV1A.0332s0040 SapurV1A.0449s0210 SapurV1A.1081s0090 SapurV1A.2178s0020 SapurV1A.0017s0100 SapurV1A.0029s0660 SapurV1A.0608s0200 SapurV1A.0758s0080 SapurV1A.0645s0090 SapurV1A.0247s0100 SapurV1A.2496s0020 SapurV1A.0013s0780 SapurV1A.0010s0290 SapurV1A.0188s0230
SapurV1A.0350s0140 SapurV1A.0114s0400 SapurV1A.0232s0020 SapurV1A.0114s0430 SapurV1A.0056s0030 SapurV1A.1278s0050 SapurV1A.0201s0070 SapurV1A.0579s0210 SapurV1A.0030s0250 SapurV1A.0544s0210 SapurV1A.0040s0440 SapurV1A.0413s0100 SapurV1A.0002s0570 SapurV1A.0233s0370 SapurV1A.0041s0330 SapurV1A.0364s0260 SapurV1A.0524s0180 SapurV1A.0549s0160 SapurV1A.0252s0130 SapurV1A.0420s0180 SapurV1A.0092s0450 SapurV1A.0206s0020 SapurV1A.0002s0440 SapurV1A.0334s0040 SapurV1A.0099s0080
SapurV1A.0208s0130 SapurV1A.0384s0090 SapurV1A.1475s0090 SapurV1A.0230s0340 SapurV1A.0263s0240 SapurV1A.0069s0310 SapurV1A.1977s0020 SapurV1A.0041s0130 SapurV1A.0636s0160 SapurV1A.0318s0110 SapurV1A.0802s0230 SapurV1A.0363s0040 SapurV1A.0406s0040 SapurV1A.0711s0090 SapurV1A.0850s0020 SapurV1A.0531s0010 SapurV1A.0076s0480 SapurV1A.0202s0020 SapurV1A.0282s0070

Regulon: SapurV1A.0013s0280 targets
